Biosynthesis of unsaturated fatty acids - Anaeromyxobacter paludicola
KEGG pathway apau01040
Organism: Anaeromyxobacter paludicola (Prokaryotes > Bacteria > Myxococcota > Anaeromyxobacter)
The steps and any description are KEGG's general ones. This genome's genes are matched to them by orthology.
Class: Metabolism > Lipid metabolism

[Reactions]
Stearoyl-CoA => Oleoyl-CoA. Stearoyl-CoA + 2 Ferrocytochrome b5 + Oxygen + 2 H+ <=> Oleoyl-CoA + 2 Ferricytochrome b5 + 2 H2O (R02222, EC 1.14.19.1). Catalysed by stearoyl-CoA desaturase (Delta-9 desaturase): AMPC_07760.
Links Stearoyl-CoA and Oleoyl-CoA. Stearoyl-CoA + NADPH + H+ + Oxygen <=> Oleoyl-CoA + NADP+ + 2 H2O (R12048, EC 1.14.19.-). Catalysed by NADPH-dependent stearoyl-CoA 9-desaturase: AMPC_16840.
Palmitoyl-CoA => Palmitoleoyl-CoA. Palmitoyl-CoA + 2 Ferrocytochrome b5 + Oxygen + 2 H+ <=> Palmitoleoyl-CoA + 2 Ferricytochrome b5 + 2 H2O (R12173, EC 1.14.19.1). Catalysed by stearoyl-CoA desaturase (Delta-9 desaturase): AMPC_07760.
